Organism: Halopseudomonas oceani. Proteins placed by automatic annotation (unreviewed entries).

Member: phosphatidylglycerol--prolipoprotein diacylglyceryl transferase (EC 2.5.1.145). Genes: lgt (C1949_12540, A0A2P4ETX1)
  L-cysteinyl-[prolipoprotein] + a 1,2-diacyl-sn-glycero-3-phospho-(1'-sn-glycerol) = an S-1,2-diacyl-sn-glyceryl-L-cysteinyl-[prolipoprotein] + sn-glycerol 1-phosphate + H(+) [RHEA:56712]

Pathway: lipoprotein biosynthesis (diacylglyceryl transfer) (protein modification) in Halopseudomonas oceani.
